Organism: Manihot esculenta
Source: MapMan bin assignment (MapMan store resource 540)

ATPase component (1):
LOC110613403

MapMan bin: Chromatin organisation > nucleosome remodeling > ALC1 chromatin remodeling complex
Identifier: 12.4.5
Parent bin: Chromatin organisation > nucleosome remodeling
Child terms with annotated genes: Chromatin organisation > nucleosome remodeling > ALC1 chromatin remodeling complex > ATPase component ALC1 (1)
